One subsystem of EMBL GEMs Corynebacterium lipophiloflavum DSM 44291, a genome-scale metabolic model of Corynebacterium lipophiloflavum DSM 44291: 14 reactions and 11 genes.
The model file names no subsystems; reactions are grouped by the subsystem or pathway that their identifiers have in BiGG, VMH, KEGG or MetaCyc, so a group may be only a fragment of its pathway.

- H+ + 2 Pyruvate → (S)-2-Acetolactate + CO2 in the cytosol. Acetolactate synthase (EC 2.2.1.6), encoded by WP_006841052.1 or (WP_006840854.1 and WP_083789555.1).
- (R)-2,3-Dihydroxy-3-methylbutanoate → 3-Methyl-2-oxobutanoate + H2O in the cytosol. Dihydroxy-acid dehydratase (2,3-dihydroxy-3-methylbutanoate) (EC 4.2.1.9), encoded by WP_006840850.1.
- 3-Methyl-2-oxobutanoate + Acetyl-CoA + H2O → 3-Carboxy-3-hydroxy-4-methylpentanoate + CoA + H+ in the cytosol. 2-isopropylmalate synthase (EC 2.3.3.13), encoded by WP_006839264.1.
- 2-Isopropylmaleate + H2O ⇌ 3-Carboxy-3-hydroxy-4-methylpentanoate in the cytosol. 2-isopropylmalate hydratase (EC 4.2.1.33), encoded by WP_006840889.1 and WP_006840890.1.
- 2-Oxoglutarate + L-Valine ⇌ 3-Methyl-2-oxobutanoate + L-Glutamate in the cytosol. Valine transaminase (EC 2.6.1.6), encoded by WP_006839916.1.
- 2-Oxoglutarate + L-Isoleucine ⇌ (S)-3-Methyl-2-oxopentanoate + L-Glutamate in the cytosol. Isoleucine transaminase (EC 2.6.1.42), encoded by WP_006839916.1.
- 2-Oxoglutarate + L-Leucine ⇌ 4-Methyl-2-oxopentanoate + L-Glutamate in the cytosol. Leucine transaminase (EC 2.6.1.67), encoded by WP_006839916.1.
- 3-Carboxy-2-hydroxy-4-methylpentanoate + NAD+ → 3-Carboxy-4-methyl-2-oxopentanoate + H+ + NADH in the cytosol. 3-isopropylmalate dehydrogenase (EC 1.1.1.85), encoded by WP_006840863.1.
- 3-Carboxy-4-methyl-2-oxopentanoate + H+ → 4-Methyl-2-oxopentanoate + CO2 in the cytosol. 2-Oxo-4-methyl-3-carboxypentanoate decarboxylation (EC 1.1.1.85), spontaneous (no gene).
- 3-Carboxy-2-hydroxy-4-methylpentanoate ⇌ 2-Isopropylmaleate + H2O in the cytosol. 3-isopropylmalate dehydratase (EC 4.2.1.33), encoded by WP_006840889.1 and WP_006840890.1.
- L-Threonine → 2-Oxobutanoate + Ammonium in the cytosol. L-threonine deaminase (EC 4.3.1.19), encoded by WP_006839976.1.
- 2-Oxobutanoate + H+ + Pyruvate → (S)-2-Aceto-2-hydroxybutanoate + CO2 in the cytosol. 2-aceto-2-hydroxybutanoate synthase (EC 2.2.1.6), no gene assigned.
- (S)-2-Aceto-2-hydroxybutanoate + H+ + NADPH ⇌ (R)-2,3-Dihydroxy-3-methylpentanoate + NADP+ in the cytosol. Ketol-acid reductoisomerase (2-Acetolactate) (EC 1.1.1.86), encoded by WP_006840855.1.
- (R)-2,3-Dihydroxy-3-methylpentanoate → (S)-3-Methyl-2-oxopentanoate + H2O in the cytosol. Dihydroxy-acid dehydratase (2,3-dihydroxy-3-methylpentanoate) (EC 4.2.1.9), encoded by WP_006840850.1.

Genes: WP_006841052.1, WP_006840854.1, WP_083789555.1, WP_006840850.1, WP_006839916.1, WP_006840863.1, WP_006840889.1, WP_006840890.1, WP_006839264.1, WP_006840855.1, WP_006839976.1

Subsystem: Valine, leucine, and isoleucine metabolism